Isopentenyl diphosphate biosynthesis via DXP pathway in Helicobacter equorum

Class: Isoprenoid biosynthesis. Proteins placed by automatic annotation (unreviewed entries).

Sub-pathway: isopentenyl diphosphate from 1-deoxy-D-xylulose 5-phosphate
Step 1 of 6: 1-deoxy-D-xylulose-5-phosphate reductoisomerase (EC 1.1.1.267). Genes: dxr (CQA54_07405, A0A3D8INV2)
  2-C-methyl-D-erythritol 4-phosphate + NADP(+) = 1-deoxy-D-xylulose 5-phosphate + NADPH + H(+) [RHEA:13717]
Step 4 of 6: 2-C-methyl-D-erythritol 2,4-cyclodiphosphate synthase (EC 4.6.1.12); 2-C-methyl-D-erythritol 4-phosphate cytidylyltransferase (EC 2.7.7.60). Genes: ispDF (CQA54_05535, A0A3D8IQD8)
  4-CDP-2-C-methyl-D-erythritol 2-phosphate = 2-C-methyl-D-erythritol 2,4-cyclic diphosphate + CMP [RHEA:23864]
  2-C-methyl-D-erythritol 4-phosphate + CTP + H(+) = 4-CDP-2-C-methyl-D-erythritol + diphosphate [RHEA:13429]
Step 5 of 6: (E)-4-hydroxy-3-methylbut-2-enyl-diphosphate synthase (flavodoxin) (EC 1.17.7.3). Genes: ispG (CQA54_02845, A0A3D8ISB9)
  (2E)-4-hydroxy-3-methylbut-2-enyl diphosphate + oxidized [flavodoxin] + H2O + 2 H(+) = 2-C-methyl-D-erythritol 2,4-cyclic diphosphate + reduced [flavodoxin] [RHEA:43604]
Step 6 of 6: 4-hydroxy-3-methylbut-2-enyl diphosphate reductase (EC 1.17.7.4). Genes: ispH (CQA54_03645, A0A3D8IRV0)
  dimethylallyl diphosphate + 2 oxidized [2Fe-2S]-[ferredoxin] + H2O = (2E)-4-hydroxy-3-methylbut-2-enyl diphosphate + 2 reduced [2Fe-2S]-[ferredoxin] + 2 H(+) [RHEA:24825]
  isopentenyl diphosphate + 2 oxidized [2Fe-2S]-[ferredoxin] + H2O = (2E)-4-hydroxy-3-methylbut-2-enyl diphosphate + 2 reduced [2Fe-2S]-[ferredoxin] + 2 H(+) [RHEA:24488]
